Selenocysteinyl-tRNA(Sec) biosynthesis in Vitrella brassicaformis

Class: Aminoacyl-tRNA biosynthesis. Proteins placed by automatic annotation (unreviewed entries).

Sub-pathway: selenocysteinyl-tRNA(Sec) from L-seryl-tRNA(Sec) (archaeal/eukaryal route)
Step 2 of 2: O-phospho-L-seryl-tRNA(Sec):L-selenocysteinyl-tRNA synthase (EC 2.9.1.2). Genes: Vbra_6125 (A0A0G4G1W0)
  O-phospho-L-seryl-tRNA(Sec) + selenophosphate + H2O = L-selenocysteinyl-tRNA(Sec) + 2 phosphate [RHEA:25041]
